Organism: Solanum tuberosum
Source: MapMan bin assignment (PLAZA 5.0)

Sensing and signalling (8):
PGSC0003DMG402009319, LOC102582119, LOC102578796, PGSC0003DMG401009319, LOC102598005, LOC102583361, LOC102593069, LOC102585546

Crosslink (DPC) repair (3):
- PGSC0003DMG400024073
- LOC102595089 (DNA-dependent metalloprotease WSS1-like)
- LOC102580926 (DNA-dependent metalloprotease WSS1-like)

Repair polymerase activities (4):
- PGSC0003DMG401001013
- PGSC0003DMG400014067
- PGSC0003DMG400015600
- LOC102583515 (DNA polymerase kappa)

Homologous recombination repair (25):
- LOC102578384 (non-structural maintenance of chromosomes element 4 homolog A-like)
- LOC102579131 (protein BREAST CANCER SUSCEPTIBILITY 1 homolog)
- LOC102581377 (nijmegen breakage syndrome 1 protein)
- LOC102585398 (non-structural maintenance of chromosomes element 1 homolog)
- LOC102589099 (BRCA1-associated RING domain protein 1)
- LOC102592152 (uncharacterized LOC102592152)
- LOC102596388 (uncharacterized LOC102596388)
- LOC102598833 (E3 SUMO-protein ligase MMS21)
- LOC102599159 (uncharacterized LOC102599159)
- LOC102599655 (BRCA1-A complex subunit BRE)
- LOC102603060 (uncharacterized LOC102603060)
- LOC102606165 (uncharacterized LOC102606165)
- LOC102606189 (non-structural maintenance of chromosomes element 4 homolog A-like)
- PGSC0003DMG400002669
- PGSC0003DMG400005737
- PGSC0003DMG400006815
- PGSC0003DMG400007247
- PGSC0003DMG400010497
- PGSC0003DMG400010721
- PGSC0003DMG400014287
- PGSC0003DMG400019097
- PGSC0003DMG400023848
- PGSC0003DMG400032236
- PGSC0003DMG400034787
- PGSC0003DMG401031484

Nonhomologous end-joining (NHEJ) repair (5):
- LOC102602785 (Werner Syndrome-like exonuclease)
- PGSC0003DMG400014069
- LOC102589344 (DNA repair protein XRCC4-like)
- LOC102579031 (ATP-dependent DNA helicase 2 subunit KU80)
- LOC102581644 (poly [ADP-ribose] polymerase 3)

Base excision repair (11):
- PGSC0003DMG401026906
- LOC102588365 (uracil-DNA glycosylase, mitochondrial)
- PGSC0003DMG400023706
- PGSC0003DMG401006099
- PGSC0003DMG400018278
- PGSC0003DMG402012723
- PGSC0003DMG400007070
- LOC102584467 (formamidopyrimidine-DNA glycosylase-like)
- LOC102597039 (protein ROS1-like)
- LOC102582898 (DNA-repair protein XRCC1)
- PGSC0003DMG400009246

Nucleotide excision repair (21):
LOC102584255, LOC102584783, LOC102586982, LOC102589938, LOC102590040, LOC102590960, LOC102591981, LOC102592877, LOC102593182, LOC102594274, LOC102595123, LOC102595318, LOC102602101, LOC102603534, LOC102603702, LOC102604697, PGSC0003DMG400012332, PGSC0003DMG400019087, PGSC0003DMG400022441, PGSC0003DMG400024698, PGSC0003DMG401027913

Mismatch repair (1):
- LOC102598532 (DNA mismatch repair protein MSH2)

Interstrand crosslink (ICL) repair (1):
LOC102587753

Photoreactivation (2):
LOC102578286 LOC102605735

MapMan bin: DNA damage response
Identifier: 14
Child terms with annotated genes: DNA damage response > DNA damage sensing and signalling (8); DNA damage response > DNA-protein crosslink (DPC) repair (3); DNA damage response > DNA repair polymerase activities (4); DNA damage response > homologous recombination repair (HR) (25); DNA damage response > nonhomologous end-joining (NHEJ) repair (5); DNA damage response > base excision repair (BER) (11); DNA damage response > nucleotide excision repair (NER) (21); DNA damage response > mismatch repair (MMR) (1); DNA damage response > interstrand crosslink (ICL) repair (1); DNA damage response > photoreactivation (2)
